Pathway: Tryptophan metabolism - Ornithinimicrobium sp. INDO-MA30-4
KEGG pathway ord00380
Organism: Ornithinimicrobium sp. INDO-MA30-4 (Prokaryotes > Bacteria > Actinomycetota > Ornithinimicrobium)
Derived from the reference map by orthology, which does not show that the pathway is active here.
Only part of this genome's gene assignments is listed here.
Class: Metabolism > Amino acid metabolism

Reactions:
2-Oxoadipate => Glutaryl-CoA. 2-Oxoadipate + CoA + NAD+ <=> Glutaryl-CoA + CO2 + NADH + H+ (R01933, EC 1.2.1.-). Catalysed by dihydrolipoyl dehydrogenase: lpdA (L0A91_06055).
